# Coenzyme metabolism > NAD/NADP biosynthesis > NAD homeostasis > nicotinate N-methyltransferase

Organism: Zoysia japonica ssp. nagirizaki
Source: MapMan bin assignment (PLAZA 5.0)

Genes assigned to this bin (1):
- Zjn_sc00066.1.g00410.1.sm.mkhc

Identifier: 7.9.6.1
Parent bin: Coenzyme metabolism > NAD/NADP biosynthesis > NAD homeostasis
